A KEGG organism pathway
Organism: Dendrobates tinctorius (dyeing poison frog) (Eukaryotes > Animals > Amphibians > Anura)
Projected from a reference pathway through KEGG orthologs, so not all of it need apply to this organism.

Reaction sequence 1 (genes listed for only part of it):
1. D-Glucose 1-phosphate => UDP-glucose. UTP + D-Glucose 1-phosphate <=> Diphosphate + UDP-glucose (R00289, EC 2.7.7.9). Catalysed by UTP--glucose-1-phosphate uridylyltransferase: 141057229.
2. UDP-glucose => UDP-glucuronate. UDP-glucose + H2O + 2 NAD+ <=> UDP-glucuronate + 2 NADH + 2 H+ (R00286, EC 1.1.1.22). Catalysed by UDPglucose 6-dehydrogenase: UGDH (141073724).
3. UDP-glucuronate <=> beta-D-Glucuronoside. UDP-glucuronate + ROH <=> UDP + beta-D-Glucuronoside (R01383, EC 2.4.1.17). Catalysed by glucuronosyltransferase: 141046704, 141091822, 141091824.
4. beta-D-Glucuronoside => D-Glucuronate. H2O + beta-D-Glucuronoside <=> D-Glucuronate + Alcohol (R01478, EC 3.2.1.31). Catalysed by beta-glucuronidase: GUSB (141069407); klotho: KL (141096520).
5. D-Glucuronate <=> L-Gulonate. L-Gulonate + NADP+ <=> D-Glucuronate + NADPH + H+ (R01481, EC 1.1.1.2). Catalysed by alcohol dehydrogenase (NADP+): AKR1A1 (141048657).
6. L-Gulonate <=> L-Gulono-1,4-lactone. Reaction R02933. No gene is listed for this step.
7. L-Gulono-1,4-lactone => Ascorbate. L-Gulono-1,4-lactone + Oxygen <=> L-xylo-Hexulonolactone + Hydrogen peroxide (R03184, EC 1.1.3.8). Catalysed by L-gulonolactone oxidase: 141074309. Then: Ascorbate <=> L-xylo-Hexulonolactone (R00647). Non-enzymatic. Alternatively: L-Gulono-1,4-lactone + Oxygen <=> Ascorbate + Hydrogen peroxide (R10053, EC 1.1.3.8). Catalysed by L-gulonolactone oxidase: 141074309.

Reaction sequence 2 (genes listed for only part of it):
1. myo-Inositol => D-Glucuronate. myo-Inositol + Oxygen <=> D-Glucuronate + H2O (R01184, EC 1.13.99.1). Catalysed by inositol oxygenase: MIOX (141092924).
2. D-Glucuronate <=> D-Glucuronate 1-phosphate. ATP + D-Glucuronate <=> ADP + D-Glucuronate 1-phosphate (R01476, EC 2.7.1.43). Catalysed by glucuronokinase: 141097604.
3. D-Glucuronate 1-phosphate => UDP-glucuronate. Reaction R01381. No gene is listed for this step.

Further reactions:
  UDP-glucuronate => D-Glucuronate. UDP-glucuronate + H2O <=> UDP + D-Glucuronate (R08615, EC 2.4.1.17). Catalysed by glucuronosyltransferase: 141046704, 141091822, 141091824.
  D-Glucuronolactone <=> D-Glucarate. D-Glucuronolactone + NAD+ + 2 H2O <=> D-Glucarate + NADH + H+ (R02957, EC 1.2.1.3). Catalysed by aldehyde dehydrogenase (NAD+): 141078926, 141079180, ALDH16A1 (141085549), ALDH3A2 (141087732); aldehyde dehydrogenase family 9 member A1: ALDH9A1 (141066687); aldehyde dehydrogenase family 7 member A1: ALDH7A1 (141061621).
  2,5-Dioxopentanoate <=> 2-Oxoglutarate. 2,5-Dioxopentanoate + NADP+ + H2O <=> 2-Oxoglutarate + NADPH + H+ (R00264, EC 1.2.1.3). Catalysed by aldehyde dehydrogenase (NAD+): 141078926, 141079180, ALDH16A1, ALDH3A2.

Name of this pathway: Ascorbate and aldarate metabolism - Dendrobates tinctorius (dyeing poison frog)
KEGG pathway dtc00053
Class: Metabolism > Carbohydrate metabolism
